Vitamin B6 metabolism - Campylobacter fetus subsp. venerealis 84-112
KEGG pathway cfz00750
Organism: Campylobacter fetus subsp. venerealis 84-112 (Prokaryotes > Bacteria > Campylobacterota > Campylobacter)
Derived from the reference map by orthology, which does not show that the pathway is active here.
Class: Metabolism > Metabolism of cofactors and vitamins

Pyridoxal phosphate biosynthesis, erythrose-4P => pyridoxal-P (module M00124, partly present)
(1) D-Erythrose 4-phosphate <=> 4-Phospho-D-erythronate. Reaction R01825. No gene is listed for this step.
(2) 4-Phospho-D-erythronate <=> 2-Oxo-3-hydroxy-4-phosphobutanoate. Reaction R04210. No gene is listed for this step.
(3) 2-Oxo-3-hydroxy-4-phosphobutanoate <=> O-Phospho-4-hydroxy-L-threonine. O-Phospho-4-hydroxy-L-threonine + 2-Oxoglutarate <=> 2-Oxo-3-hydroxy-4-phosphobutanoate + L-Glutamate (R05085, EC 2.6.1.52). Catalysed by phosphoserine aminotransferase: CSG_3360.
(4) O-Phospho-4-hydroxy-L-threonine => 2-Amino-3-oxo-4-phosphonooxybutyrate. O-Phospho-4-hydroxy-L-threonine + NAD+ <=> 2-Amino-3-oxo-4-phosphonooxybutyrate + NADH + H+ (R05681, EC 1.1.1.262). Catalysed by 4-hydroxythreonine-4-phosphate dehydrogenase: CSG_6810.
(5) 2-Amino-3-oxo-4-phosphonooxybutyrate => 3-Amino-2-oxopropyl phosphate. 2-Amino-3-oxo-4-phosphonooxybutyrate <=> 3-Amino-2-oxopropyl phosphate + CO2 (R07406, EC 1.1.1.262). Catalysed by 4-hydroxythreonine-4-phosphate dehydrogenase: CSG_6810.
(6) 3-Amino-2-oxopropyl phosphate => Pyridoxine phosphate. 3-Amino-2-oxopropyl phosphate + 1-Deoxy-D-xylulose 5-phosphate <=> Pyridoxine phosphate + Orthophosphate + 2 H2O (R05838, EC 2.6.99.2). Catalysed by pyridoxine 5-phosphate synthase: CSG_6800.
(7) Pyridoxine phosphate => Pyridoxal phosphate. Reaction R00278. No gene is listed for this step.

Further reactions
- O-Phospho-4-hydroxy-L-threonine => 4-Hydroxy-L-threonine. O-Phospho-4-hydroxy-L-threonine + H2O <=> 4-Hydroxy-L-threonine + Orthophosphate (R05086, EC 4.2.3.1). Catalysed by threonine synthase: CSG_9120.
